Organism: Halomonas campaniensis. Proteins placed by automatic annotation (unreviewed entries).

Sub-pathway: L-serine from 3-phospho-D-glycerate
Step 1 of 3: phosphoglycerate dehydrogenase (EC 1.1.1.95); 2-oxoglutarate reductase (EC 1.1.1.399). Genes: JI62_11020 (A0A246S068), BDK63_001611 (A0A7W5PAF6)
  (2R)-3-phosphoglycerate + NAD(+) = 3-phosphooxypyruvate + NADH + H(+) [RHEA:12641]
  (R)-2-hydroxyglutarate + NAD(+) = 2-oxoglutarate + NADH + H(+) [RHEA:49612]
Step 2 of 3: phosphoserine transaminase (EC 2.6.1.52). Genes: serC (JI62_18265, A0A246RVS4), serC (BDK63_003374, A0A7W5PC74)
  O-phospho-L-serine + 2-oxoglutarate = 3-phosphooxypyruvate + L-glutamate [RHEA:14329]
  4-(phosphooxy)-L-threonine + 2-oxoglutarate = (R)-3-hydroxy-2-oxo-4-phosphooxybutanoate + L-glutamate [RHEA:16573]
Step 3 of 3: phosphoserine phosphatase (EC 3.1.3.3). Genes: BDK63_002107 (A0A7W5K3P8)
  O-phospho-L-serine + H2O = L-serine + phosphate [RHEA:21208]
  O-phospho-D-serine + H2O = D-serine + phosphate [RHEA:24873]
Step 3 of 3: phosphoserine phosphatase (EC 3.1.3.3). Genes: JI62_01680 (A0A246S6F6)
  O-phospho-D-serine + H2O = D-serine + phosphate [RHEA:24873]
  O-phospho-L-serine + H2O = L-serine + phosphate [RHEA:21208]

Pathway: L-serine biosynthesis (amino-acid biosynthesis) in Halomonas campaniensis.
